A KEGG organism pathway
Organism: Methanosalsum zhilinae (Prokaryotes > Archaea > Methanobacteriota > Methanosalsum)
Projected from a reference pathway through KEGG orthologs, so not all of it need apply to this organism.

Reactions:
  L-Leucine <=> 4-Methyl-2-oxopentanoate. L-Leucine + 2-Oxoglutarate <=> 4-Methyl-2-oxopentanoate + L-Glutamate (R01090, EC 2.6.1.42). Catalysed by branched-chain amino acid aminotransferase: Mzhil_0104.
  4-Methyl-2-oxopentanoate => 3-Methylbutanoyl-CoA. 4-Methyl-2-oxopentanoate + CoA + 2 Oxidized ferredoxin <=> 3-Methylbutanoyl-CoA + CO2 + 2 Reduced ferredoxin + H+ (R08566, EC 1.2.7.7). Catalysed by 2-oxoisovalerate ferredoxin oxidoreductase alpha subunit: Mzhil_0903; 2-oxoisovalerate ferredoxin oxidoreductase beta subunit: Mzhil_0904; 2-oxoisovalerate ferredoxin oxidoreductase delta subunit: Mzhil_0902.
  Acetyl-CoA <=> Acetoacetyl-CoA. 2 Acetyl-CoA <=> CoA + Acetoacetyl-CoA (R00238, EC 2.3.1.9). Catalysed by acetyl-CoA C-acetyltransferase: Mzhil_1871.
  Acetyl-CoA + Acetoacetyl-CoA => (S)-3-Hydroxy-3-methylglutaryl-CoA. (S)-3-Hydroxy-3-methylglutaryl-CoA + CoA <=> Acetyl-CoA + H2O + Acetoacetyl-CoA (R01978, EC 2.3.3.10). Catalysed by hydroxymethylglutaryl-CoA synthase: Mzhil_1872.
  (S)-Methylmalonate semialdehyde => Methylmalonate. (S)-Methylmalonate semialdehyde + NAD+ + H2O <=> Methylmalonate + NADH + H+ (R03869, EC 1.2.1.3). Catalysed by aldehyde dehydrogenase (NAD+): Mzhil_0364.
  L-Valine <=> 3-Methyl-2-oxobutanoic acid. L-Valine + 2-Oxoglutarate <=> 3-Methyl-2-oxobutanoic acid + L-Glutamate (R01214, EC 2.6.1.42). Catalysed by branched-chain amino acid aminotransferase: Mzhil_0104.
  3-Methyl-2-oxobutanoic acid => 2-Methylpropanoyl-CoA. 3-Methyl-2-oxobutanoic acid + CoA + 2 Oxidized ferredoxin <=> 2-Methylpropanoyl-CoA + CO2 + 2 Reduced ferredoxin + H+ (R07160, EC 1.2.7.7). Catalysed by 2-oxoisovalerate ferredoxin oxidoreductase alpha subunit: Mzhil_0903; 2-oxoisovalerate ferredoxin oxidoreductase beta subunit: Mzhil_0904; 2-oxoisovalerate ferredoxin oxidoreductase delta subunit: Mzhil_0902.
  (S)-3-Methyl-2-oxopentanoic acid => (S)-2-Methylbutanoyl-CoA. (S)-3-Methyl-2-oxopentanoic acid + CoA + 2 Oxidized ferredoxin <=> (S)-2-Methylbutanoyl-CoA + CO2 + 2 Reduced ferredoxin + H+ (R08567, EC 1.2.7.7). Catalysed by 2-oxoisovalerate ferredoxin oxidoreductase alpha subunit: Mzhil_0903; 2-oxoisovalerate ferredoxin oxidoreductase beta subunit: Mzhil_0904; 2-oxoisovalerate ferredoxin oxidoreductase delta subunit: Mzhil_0902.
  L-Isoleucine <=> (S)-3-Methyl-2-oxopentanoic acid. L-Isoleucine + 2-Oxoglutarate <=> (S)-3-Methyl-2-oxopentanoic acid + L-Glutamate (R02199, EC 2.6.1.42). Catalysed by branched-chain amino acid aminotransferase: Mzhil_0104.

The pathway described above: Valine, leucine and isoleucine degradation - Methanosalsum zhilinae
KEGG pathway mzh00280
Class: Metabolism > Amino acid metabolism
